Organism: Aeromonas simiae. Proteins placed by automatic annotation (unreviewed entries).

Sub-pathway: N(2)-acetyl-L-ornithine from L-glutamate
Step 1 of 4: amino-acid N-acetyltransferase (EC 2.3.1.1). Genes: argA (FE240_06445, A0A5J6WTA4)
  L-glutamate + acetyl-CoA = N-acetyl-L-glutamate + CoA + H(+) [RHEA:24292]
Step 2 of 4: acetylglutamate kinase (EC 2.7.2.8). Genes: argB (FE240_17225, A0A5J6X243)
  N-acetyl-L-glutamate + ATP = N-acetyl-L-glutamyl 5-phosphate + ADP [RHEA:14629]
Step 3 of 4: N-acetyl-gamma-glutamyl-phosphate reductase (EC 1.2.1.38). Genes: argC (FE240_17230, A0A5J6WYG0)
  N-acetyl-L-glutamate 5-semialdehyde + phosphate + NADP(+) = N-acetyl-L-glutamyl 5-phosphate + NADPH + H(+) [RHEA:21588]
Step 4 of 4: acetylornithine transaminase (EC 2.6.1.11). Genes: argD (FE240_02345, A0A5J6WTT8)
  N(2)-acetyl-L-ornithine + 2-oxoglutarate = N-acetyl-L-glutamate 5-semialdehyde + L-glutamate [RHEA:18049]

Sub-pathway: carbamoyl phosphate from bicarbonate
Step 1 of 1: carbamoyl-phosphate synthase (glutamine-hydrolyzing) (EC 6.3.5.5). Genes: carA (FE240_11240, A0A5J6WYN2)
  hydrogencarbonate + L-glutamine + 2 ATP + H2O = carbamoyl phosphate + L-glutamate + 2 ADP + phosphate + 2 H(+) [RHEA:18633]
  L-glutamine + H2O = L-glutamate + NH4(+) [RHEA:15889]
Step 1 of 1: carbamoyl-phosphate synthase (glutamine-hydrolyzing) (EC 6.3.5.5); carbamoyl-phosphate synthase (ammonia) (EC 6.3.4.16). Genes: carB (FE240_11235, A0A5J6WVN0)
  hydrogencarbonate + L-glutamine + 2 ATP + H2O = carbamoyl phosphate + L-glutamate + 2 ADP + phosphate + 2 H(+) [RHEA:18633]
  hydrogencarbonate + NH4(+) + 2 ATP = carbamoyl phosphate + 2 ADP + phosphate + 2 H(+) [RHEA:18029]

Sub-pathway: L-arginine from L-ornithine and carbamoyl phosphate
Step 2 of 3: argininosuccinate synthase (EC 6.3.4.5). Genes: argG (FE240_17215, A0A5J6WYR5)
  L-citrulline + L-aspartate + ATP = 2-(N(omega)-L-arginino)succinate + AMP + diphosphate + H(+) [RHEA:10932]
Step 3 of 3: argininosuccinate lyase (EC 4.3.2.1). Genes: argH (FE240_17210, A0A5J6X370)
  2-(N(omega)-L-arginino)succinate = fumarate + L-arginine [RHEA:24020]

Not placed at a step:
Other members. Genes: argR (FE240_16105, A0A5J6WYD7), argR (FE240_15360, A0A5J6X1K1)

Pathway: L-arginine biosynthesis (amino-acid biosynthesis) in Aeromonas simiae.
